Organism: Schizosaccharomyces pombe

Inferred computationally, by protein orthology, from the curated human pathway; names of forms and residue numbers follow that pathway's proteins.

Steps:

(1) 2-hydroxyphytanoyl-CoA => pristanal + formyl-CoA
Equation: 3S2HPhy-CoA → Pristanal + FOR-CoA
Takes place in: peroxisomal matrix
Enzyme or catalyst: HACL1 tetramer, carbon-carbon lyase activity (EC 4.1)
Where:
  3S2HPhy-CoA = 2-hydroxyphytanoyl-CoA(4-)
  FOR-CoA = formyl-CoA(4-)
  HACL1 tetramer = complex of 4 HACL1 holoenzyme monomer
  HACL1 holoenzyme monomer = complex of HACL1 (hac1), TPP, Mg2+
  TPP = thiamine(1+) diphosphate(3-)
Evidence (PubMed): 10468558, 9166898

Participating genes (1): hac1

Name of the pathway: Alpha-oxidation of phytanate
Reactome R-SPO-389599; GO: fatty acid alpha-oxidation (GO:0001561)

Parent pathway: Peroxisomal lipid metabolism

Evidence (PubMed): 12633678, 4177872